# Sulfoquinovose metabolism - Leclercia adecarboxylata
KEGG pathway lax00566
Organism: Leclercia adecarboxylata (Prokaryotes > Bacteria > Enterobacteria > Leclercia)
The steps and any description are KEGG's general ones. This genome's genes are matched to them by orthology.

Sulfoquinovose degradation, sulfoglycolytic Embden-Meyerhof pathway, beta-sulfoquinovose => (S)-DHPS (module M01049, complete in this genome)
1) 6-Sulfo-beta-D-quinovose <=> 6-Deoxy-6-sulfo-D-fructose (R10765, EC 5.3.1.31). Catalysed by sulfoquinovose isomerase: APT61_00210.
2) 6-Deoxy-6-sulfo-D-fructose => 6-Deoxy-6-sulfo-D-fructose 1-phosphate. ATP + 6-Deoxy-6-sulfo-D-fructose <=> ADP + 6-Deoxy-6-sulfo-D-fructose 1-phosphate (R10970, EC 2.7.1.184). Catalysed by sulfofructose kinase: APT61_00225.
3) 6-Deoxy-6-sulfo-D-fructose 1-phosphate => (2S)-3-Sulfolactaldehyde. 6-Deoxy-6-sulfo-D-fructose 1-phosphate <=> Glycerone phosphate + (2S)-3-Sulfolactaldehyde (R10760, EC 4.1.2.57). Catalysed by sulfofructosephosphate aldolase: APT61_00215.
4) (2S)-3-Sulfolactaldehyde => (2S)-2,3-Dihydroxypropane-1-sulfonate. (2S)-2,3-Dihydroxypropane-1-sulfonate + NAD+ <=> (2S)-3-Sulfolactaldehyde + NADH + H+ (R10719, EC 1.1.1.373). Catalysed by 4-hydroxybutyrate dehydrogenase / sulfolactaldehyde 3-reductase: APT61_00220.

Further reactions
* (2R)-3-Sulfolactate <=> 3-Sulfopyruvate. (2R)-3-Sulfolactate + NAD+ <=> 3-Sulfopyruvate + NADH + H+ (R07136, EC 1.1.1.37). Catalysed by malate dehydrogenase: APT61_02480.

Other genes on the map
* APT61_00205: alpha-glucosidase [K15922; EC 3.2.1.199]

Modules complete in this genome
* Sulfoquinovose degradation, sulfoglycolytic Embden-Meyerhof pathway, beta-sulfoquinovose => (S)-DHPS (M01049)
